Propanoate metabolism in Acetatifactor muris GP69
Subsystem of AGORA2 Acetatifactor muris GP69, a genome-scale metabolic model of Acetatifactor muris GP69, version 2.01. It holds 4 reactions and 10 genes.

1. Acetoacetyl Coenzyme A:Acetate Coa-Transferase (AACOAT), EC 6.2.1.16
   Acetoacetate + ATP + CoA → Acetoacetyl-CoA + AMP + Diphosphate  (cytosol)
   Genes: unknown gene and (BN2512_RS12925 or BN2512_RS00445 or BN2512_RS00345)

2. 2-Oxobutanoate formate lyase (OBTFL), EC 2.3.1.54
   2-Oxobutanoate + CoA → Formate + Propanoyl-CoA  (cytosol)
   Genes: BN2512_RS23720 or BN2512_RS11040 or BN2512_RS20470 or BN2512_RS23715 or BN2512_RS20480

3. Phosphate acetyltransferase (PTA2), EC 2.3.1.8
   phosphate + Propanoyl-CoA → CoA + Propanoyl phosphate  (cytosol)
   Genes: BN2512_RS12355

4. Propionate kinase (PPAKr), EC 2.7.2.1
   ADP + Propanoyl phosphate ⇌ ATP + Propionate  (cytosol)
   Genes: BN2512_RS12350

Genes: BN2512_RS12925, BN2512_RS00445, BN2512_RS00345, BN2512_RS23720, BN2512_RS11040, BN2512_RS20470, BN2512_RS23715, BN2512_RS20480, BN2512_RS12350, BN2512_RS12355